Uridine-cytidine kinase-like 1 (Uridine-cytidine kinase 2, Uck2, UniProt B2RZ83)

Organism: Rattus norvegicus
EC: 2.7.1.48

Reactions catalysed:
Deoxycytidine + Adenosine triphosphate => dCMP + Adenosine diphosphate
Uridine + Adenosine triphosphate => Uridine 5'-monophosphate + Adenosine diphosphate

Function:
Phosphorylates uridine and cytidine to uridine monophosphate and cytidine monophosphate. Does not phosphorylate deoxyribonucleosides or purine ribonucleosides. Can use ATP or GTP as a phosphate donor. Can also phosphorylate cytidine and uridine nucleoside analogs such as 6-azauridine, 5-fluorouridine, 4-thiouridine, 5-bromouridine, N(4)-acetylcytidine, N(4)-benzoylcytidine, 5-fluorocytidine, 2-thiocytidine, 5-methylcytidine, and N(4)-anisoylcytidine (By similarity).